EMBL GEMs Pseudomonas xinjiangensis NRRL B 51270: Reactions with no subsystem
Organism: Pseudomonas xinjiangensis NRRL B 51270
16 reactions and 11 genes.

reaction | equation | compartment | EC | gene rule | PMID
L-alanine dehydrogenase | H+ + Nicotinamide adenine dinucleotide - reduced + Ammonium + Pyruvate => L-Alanine + H2O + Nicotinamide adenine dinucleotide | cytosol | 1.4.1.1 | WP_093391026.1 | -
Biomass reaction | 0.000215957 10-Formyltetrahydrofolate + 0.497466 L-Alanine + 0.000215957 S-Adenosyl-L-methionine + 0.286451 L-Arginine + 0.233442 L-Asparagine + 0.233442 L-Aspartate + 52.4155 ATP + 0.00504062 Calcium + 0.00504062 Chloride + 0.000557809 Coenzyme A + 9.68419e-05 Co2+ + 0.129292 CTP + 0.000686609 Cu2+ + 0.0886878 L-Cysteine + 0.0253397 DATP + 0.0261638 DCTP + 0.0261638 DGTP + 0.0253397 DTTP + 0.000215957 Flavin adenine dinucleotide oxidized + 0.00650293 Fe2+ + 0.00756142 Fe3+ + 0.254849 L-Glutamine + 0.254849 L-Glutamate + 0.59329 Glycine + 0.208303 GTP + 47.0666 H2O + 0.0917461 L-Histidine + 0.281354 L-Isoleucine + 0.189029 Potassium + 0.436303 L-Leucine + 0.332324 L-Lysine + 0.148832 L-Methionine + 0.00840103 Magnesium + 0.000215957 5,10-Methylenetetrahydrofolate + 0.000669178 Mn2+ + 9.68419e-05 Menaquinol 8 + 0.00177318 Nicotinamide adenine dinucleotide + 0.000432883 Nicotinamide adenine dinucleotide phosphate + 0.179414 L-Phenylalanine + 0.214074 L-Proline + 0.000215957 Pyridoxal 5'-phosphate + 0.000215957 Riboflavin + 0.208977 L-Serine + 0.004201 Sulfate + 0.000215957 5,6,7,8-Tetrahydrofolate + 0.000215957 Thiamine diphosphate + 0.245675 L-Threonine + 0.0550478 L-Tryptophan + 0.133541 L-Tyrosine + 0.0968419 Undecaprenyl-diphospho-N-acetylmuramoyl-(N-acetylglucosamine)-L-ala-D-glu-meso-2,6-diaminopimeloyl-D-ala-D-ala + 0.139553 UTP + 0.409798 L-Valine + 0.000330231 Zinc => 52.2462 ADP + 52.2462 H+ + 52.242 Phosphate + 0.749462 Diphosphate | cytosol | - | - | -
Alcohol dehydrogenase (propanol) | Nicotinamide adenine dinucleotide + 1-Propanol <=> H+ + Nicotinamide adenine dinucleotide - reduced + Propanal | cytosol | 1.1.1.202 | WP_093395833.1 | -
Cysteine lyase (nadph) | L-Cysteine + H+ + Nicotinamide adenine dinucleotide phosphate - reduced => L-Alanine + Hydrogen sulfide + Nicotinamide adenine dinucleotide phosphate | cytosol | - | WP_093392483.1 | -
CYSS2 | O-Acetyl-L-serine + Thiosulfate => Acetate + S-Sulfo-L-cysteine | cytosol | 2.5.1.47 | WP_093394548.1 | -
3 hydroxyacyl CoA dehydratase  3 hydroxydodecanoyl CoA | (S)-3-Hydroxydodecanoyl-CoA <=> H2O + Trans Dodec 2 enoyl CoA | cytosol | - | WP_093394602.1 | -
Glutaredoxin reductase | Glutaredoxin (oxidized) + 2 Reduced glutathione => Glutaredoxin (reduced) + Oxidized glutathione | cytosol | 1.8.4.2 | WP_093393525.1 or WP_093396777.1 | -
3-ketoacyl-CoA thiolase | 3-Oxohexanoyl-CoA + Coenzyme A => Acetyl-CoA + Butanoyl-CoA | cytosol | 2.3.1.9 | WP_093391354.1 or WP_093392578.1 | -
Hydroxymethylglutaryl CoA synthase (ir) | Acetoacetyl-CoA + Acetyl-CoA + H2O => Coenzyme A + H+ + Hydroxymethylglutaryl CoA | cytosol | 2.3.3.10 | - | -
3-ketoacyl-CoA thiolase | 3-Oxooctanoyl-CoA + Coenzyme A => Acetyl-CoA + Hexanoyl-CoA (n-C6:0CoA) | cytosol | 2.3.1.9 | WP_093392578.1 | -
3-ketoacyl-CoA thiolase | 3-Oxodecanoyl-CoA + Coenzyme A => Acetyl-CoA + Octanoyl-CoA (n-C8:0CoA) | cytosol | 2.3.1.9 | WP_093392578.1 | -
3-ketoacyl-CoA thiolase | 3-Oxododecanoyl-CoA + Coenzyme A => Acetyl-CoA + Decanoyl-CoA (n-C10:0CoA) | cytosol | 2.3.1.9 | WP_093392578.1 | -
3-ketoacyl-CoA thiolase | 3-Oxotetradecanoyl-CoA + Coenzyme A => Acetyl-CoA + Dodecanoyl-CoA (n-C12:0CoA) | cytosol | 2.3.1.9 | WP_093392578.1 | -
3-ketoacyl-CoA thiolase | 3-Oxohexadecanoyl-CoA + Coenzyme A => Acetyl-CoA + Tetradecanoyl-CoA (n-C14:0CoA) | cytosol | 2.3.1.9 | WP_093392578.1 | -
Phosphoglycerate mutase | 3-Phospho-D-glycerate <=> D-Glycerate 2-phosphate | cytosol | 5.4.2.12 | WP_093392076.1 | -
PPGKr | D-Glucose 6-phosphate + H2O => D-Glucose + Phosphate | cytosol | 3.1.3.9 | WP_093393694.1 | -